A KEGG organism pathway
Organism: Streptomyces albus (Prokaryotes > Bacteria > Actinomycetota > Streptomyces)
Genes are placed on KEGG's reference pathway by orthology. The organism may not use every step.

Reactions
* L-Glutamate => gamma-L-Glutamyl-L-cysteine. ATP + L-Glutamate + L-Cysteine <=> ADP + Orthophosphate + gamma-L-Glutamyl-L-cysteine (R00894, EC 6.3.2.2). Catalysed by glutamate---cysteine ligase: SLNWT_7178.
* 5-Oxoproline => L-Glutamate. ATP + 5-Oxoproline + 2 H2O <=> ADP + Orthophosphate + L-Glutamate (R00251, EC 3.5.2.9). Catalysed by 5-oxoprolinase (ATP-hydrolysing): SLNWT_6539; 5-oxoprolinase (ATP-hydrolysing) subunit A: SLNWT_6525.
* Glutathione => Glutathione disulfide. Hydrogen peroxide + 2 Glutathione <=> Glutathione disulfide + 2 H2O (R00274, EC 1.11.1.9). Catalysed by glutathione peroxidase: SLNWT_4343.
* Glutathione => Cys-Gly + L-Glutamate. Glutathione + H2O <=> Cys-Gly + L-Glutamate (R00494, EC 3.4.19.13). Catalysed by gamma-glutamyltranspeptidase / glutathione hydrolase: SLNWT_0506.
* Cys-Gly => Glycine + L-Cysteine. Cys-Gly + H2O <=> L-Cysteine + Glycine (R00899, EC 3.4.11.1, 3.4.11.2). Catalysed by leucyl aminopeptidase: SLNWT_5703; aminopeptidase N: SLNWT_5229, SLNWT_5249, SLNWT_5880.
* Glutathione + L-Amino acid => (5-L-Glutamyl)-L-amino acid + Cys-Gly. Glutathione + L-Amino acid <=> Cys-Gly + (5-L-Glutamyl)-L-amino acid (R01262, EC 2.3.2.2). Catalysed by gamma-glutamyltranspeptidase / glutathione hydrolase: SLNWT_0506.
* R-S-Glutathione => R-S-Cysteinylglycine + L-Glutamate. R-S-Glutathione + H2O <=> R-S-Cysteinylglycine + L-Glutamate (R03916, EC 2.3.2.2). Catalysed by gamma-glutamyltranspeptidase / glutathione hydrolase: SLNWT_0506.
* R-S-Cysteinylglycine => S-Substituted L-cysteine + Glycine. R-S-Cysteinylglycine + H2O <=> S-Substituted L-cysteine + Glycine (R04951, EC 3.4.11.1, 3.4.11.2). Catalysed by leucyl aminopeptidase: SLNWT_5703; aminopeptidase N: SLNWT_5229, SLNWT_5249, SLNWT_5880.
* NADP+ => NADPH. Isocitrate + NADP+ <=> 2-Oxoglutarate + CO2 + NADPH + H+ (R00267, EC 1.1.1.42). Catalysed by isocitrate dehydrogenase: SLNWT_6831.
* NADP+ => NADPH. 6-Phospho-D-gluconate + NADP+ <=> D-Ribulose 5-phosphate + CO2 + NADPH + H+ (R01528, EC 1.1.1.44). Catalysed by 6-phosphogluconate dehydrogenase: SLNWT_3640.
* NADP+ => NADPH. beta-D-Glucose 6-phosphate + NADP+ <=> D-Glucono-1,5-lactone 6-phosphate + NADPH + H+ (R02736, EC 1.1.1.363, 1.1.1.49). Catalysed by glucose-6-phosphate 1-dehydrogenase: SLNWT_5966.
* Putrescine => Spermidine. S-Adenosylmethioninamine + Putrescine <=> 5'-Methylthioadenosine + Spermidine (R01920, EC 2.5.1.16). Catalysed by spermidine synthase: SLNWT_3147.
* Cadaverine => Aminopropylcadaverine. S-Adenosylmethioninamine + Cadaverine <=> 5'-Methylthioadenosine + Aminopropylcadaverine (R08359, EC 2.5.1.16). Catalysed by spermidine synthase: SLNWT_3147.

The pathway described above: Glutathione metabolism - Streptomyces albus
KEGG pathway sals00480
Class: Metabolism > Metabolism of other amino acids
